MapMan bin: Polyamine metabolism > polyamine conjugation > polyamine N-acetyltransferase (NATA)
Species: Schrenkiella parvula
Database: MapMan bin assignment (PLAZA 5.0)
Identifier: 8.4.3
Parent bin: Polyamine metabolism > polyamine conjugation

Genes assigned to this bin (2):
- Sp4g03890
- Sp4g21380
